Organism: Thellungiella parvula
Source: PlantRegMap
Method: promoter scan with the factor's binding motif, no further support

Genes with the motif in their promoter (324):
Tp1g01080, Tp1g01250, Tp1g02700, Tp1g03020, Tp1g04140, Tp1g04470, Tp1g04630, Tp1g06680, Tp1g08460, Tp1g08650, Tp1g08660, Tp1g08880, Tp1g09310, Tp1g10340, Tp1g12340, Tp1g12930, Tp1g14210, Tp1g14600, Tp1g15200, Tp1g16040, Tp1g16580, Tp1g16650, Tp1g17520, Tp1g17530, Tp1g19680,
Tp1g22000, Tp1g22170, Tp1g23910, Tp1g24290, Tp1g24300, Tp1g26230, Tp1g26240, Tp1g26540, Tp1g27970, Tp1g27980, Tp1g28190, Tp1g28400, Tp1g28600, Tp1g34380, Tp1g37790, Tp1g38640, Tp1g39890, Tp1g40580, Tp1g40680, Tp1g40820, Tp2g00890, Tp2g02170, Tp2g03510, Tp2g04750, Tp2g04980,
Tp2g05370, Tp2g05840, Tp2g07540, Tp2g07610, Tp2g08140, Tp2g08660, Tp2g09290, Tp2g10060, Tp2g11900, Tp2g12170, Tp2g12470, Tp2g13130, Tp2g13910, Tp2g14920, Tp2g15610, Tp2g15680, Tp2g15950, Tp2g16120, Tp2g16670, Tp2g16770, Tp2g17560, Tp2g17610, Tp2g18590, Tp2g18790, Tp2g19790,
Tp2g22310, Tp2g25210, Tp2g26500, Tp2g27140, Tp2g27300, Tp2g28320, Tp2g28550, Tp2g28630, Tp2g29050, Tp2g29780, Tp2g30060, Tp2g30760, Tp3g00120, Tp3g01280, Tp3g01460, Tp3g03040, Tp3g03880, Tp3g04570, Tp3g06740, Tp3g06990, Tp3g09590, Tp3g11940, Tp3g12360, Tp3g12910, Tp3g13080,
Tp3g13330, Tp3g13390, Tp3g13720, Tp3g14740, Tp3g14970, Tp3g15080, Tp3g15460, Tp3g15960, Tp3g16280, Tp3g17240, Tp3g17750, Tp3g17800, Tp3g18500, Tp3g20660, Tp3g21710, Tp3g21920, Tp3g22990, Tp3g24300, Tp3g26900, Tp3g26950, Tp3g28020, Tp3g29820, Tp3g30410, Tp3g32120, Tp3g32400,
Tp3g32870, Tp3g34170, Tp4g00440, Tp4g00610, Tp4g00990, Tp4g01720, Tp4g01820, Tp4g02550, Tp4g04360, Tp4g06290, Tp4g11740, Tp4g12280, Tp4g12290, Tp4g13390, Tp4g13470, Tp4g13950, Tp4g14150, Tp4g14330, Tp4g15710, Tp4g16520, Tp4g18270, Tp4g18400, Tp4g18860, Tp4g19870, Tp4g21610,
Tp4g22340, Tp4g24300, Tp4g26670, Tp4g27000, Tp4g27490, Tp4g29650, Tp5g01210, Tp5g01250, Tp5g02780, Tp5g03060, Tp5g05040, Tp5g06280, Tp5g07280, Tp5g07380, Tp5g08040, Tp5g08400, Tp5g09010, Tp5g09400, Tp5g09730, Tp5g10420, Tp5g10560, Tp5g11000, Tp5g12210, Tp5g12410, Tp5g12600,
Tp5g12680, Tp5g12750, Tp5g16270, Tp5g16400, Tp5g17550, Tp5g19240, Tp5g21000, Tp5g21120, Tp5g21560, Tp5g22260, Tp5g23260, Tp5g23870, Tp5g24050, Tp5g24140, Tp5g24370, Tp5g24400, Tp5g24460, Tp5g24800, Tp5g25460, Tp5g25850, Tp5g29630, Tp5g30640, Tp5g31390, Tp5g32130, Tp5g32170,
Tp5g32430, Tp5g32720, Tp5g32730, Tp5g32830, Tp5g33680, Tp5g34710, Tp5g35300, Tp6g00690, Tp6g03880, Tp6g04070, Tp6g04100, Tp6g04940, Tp6g05390, Tp6g06100, Tp6g06580, Tp6g06990, Tp6g07900, Tp6g08640, Tp6g09330, Tp6g09600, Tp6g09700, Tp6g10880, Tp6g12320, Tp6g13640, Tp6g14080,
Tp6g14870, Tp6g15340, Tp6g16440, Tp6g16670, Tp6g17840, Tp6g18490, Tp6g18970, Tp6g19310, Tp6g19750, Tp6g19760, Tp6g19850, Tp6g21750, Tp6g22060, Tp6g24100, Tp6g24710, Tp6g24730, Tp6g26090, Tp6g26430, Tp6g27220, Tp6g27580, Tp6g28330, Tp6g29080, Tp6g29140, Tp6g29200, Tp6g29920,
Tp6g30300, Tp6g30620, Tp6g31040, Tp6g31240, Tp6g31420, Tp6g32710, Tp6g33160, Tp6g33290, Tp6g33590, Tp6g34750, Tp6g34760, Tp6g34790, Tp6g35130, Tp6g35440, Tp6g35710, Tp6g36850, Tp6g37810, Tp6g38920, Tp6g39800, Tp6g39810, Tp6g40440, Tp7g00100, Tp7g00420, Tp7g00760, Tp7g01200,
Tp7g05790, Tp7g06630, Tp7g10090, Tp7g10310, Tp7g11870, Tp7g12350, Tp7g12360, Tp7g12890, Tp7g14850, Tp7g14890, Tp7g15310, Tp7g15320, Tp7g15630, Tp7g17290, Tp7g17680, Tp7g17920, Tp7g18040, Tp7g18940, Tp7g19670, Tp7g20050, Tp7g20980, Tp7g21380, Tp7g21780, Tp7g22100, Tp7g22310,
Tp7g24290, Tp7g24590, Tp7g26010, Tp7g26020, Tp7g26440, Tp7g28270, Tp7g28710, Tp7g29080, Tp7g29090, Tp7g29800, Tp7g30060, Tp7g30340, Tp7g30360, Tp7g30410, Tp7g30670, Tp7g30680, Tp7g32480, Tp7g33010, Tp7g34830, Tp7g36020, Tp7g36030, Tp7g36080, Tp7g37030, Tp7g37570

Regulon: Tp2g26380 targets
